A KEGG organism pathway
Organism: Cloacibacillus porcorum (Prokaryotes > Bacteria > Synergistota > Cloacibacillus)
Projected from a reference pathway through KEGG orthologs, so not all of it need apply to this organism.

## Reactions
* 2-Chloromaleylacetate => 2-Maleylacetate. 2-Chloromaleylacetate + NADH <=> 2-Maleylacetate + NAD+ + Cl- (R05355, EC 1.3.1.32). Catalysed by maleylacetate reductase: BED41_00510.
* 2,5-Dichloro-4-oxohex-2-enedioate => 2-Chloro-3-oxoadipate. 2,5-Dichloro-4-oxohex-2-enedioate + 2 NADH + 2 H+ <=> 2-Chloro-3-oxoadipate + Hydrochloric acid + 2 NAD+ (R06848, EC 1.3.1.32). Catalysed by maleylacetate reductase: BED41_00510.
* 2,3,5-Trichloromaleylacetate => 2,4-Dichloro-3-oxoadipate. 2,3,5-Trichloromaleylacetate + 2 NADH + 2 H+ <=> 2,4-Dichloro-3-oxoadipate + 2 NAD+ + Hydrochloric acid (R09137, EC 1.3.1.32). Catalysed by maleylacetate reductase: BED41_00510.
* 2,3,5-Trichloromaleylacetate => 2,4-Dichloro-3-oxoadipate. 2,3,5-Trichloromaleylacetate + 2 NADPH + 2 H+ <=> 2,4-Dichloro-3-oxoadipate + 2 NADP+ + Hydrochloric acid (R09138, EC 1.3.1.32). Catalysed by maleylacetate reductase: BED41_00510.

This pathway is Chlorocyclohexane and chlorobenzene degradation - Cloacibacillus porcorum.
KEGG pathway cpor00361
Class: Metabolism > Xenobiotics biodegradation and metabolism
